Exopolysaccharide biosynthesis - Demequina capsici
KEGG pathway dcp00543
Organism: Demequina capsici (Prokaryotes > Bacteria > Actinomycetota > Demequina)
The steps and any description are KEGG's general ones. This genome's genes are matched to them by orthology.
Class: Metabolism > Glycan biosynthesis and metabolism

[Genes]
  RN607_10580: MraY family glycosyltransferase [K02851; EC 2.7.8.33, 2.7.8.35]
  epsC (RN607_09600): (GenBank) serine O-acetyltransferase EpsC [K00640; EC 2.3.1.30]
